# alpha-Linolenic acid metabolism - Leishmania panamensis
KEGG pathway lpan00592
Organism: Leishmania panamensis (Eukaryotes > Protists > Euglenozoa > Kinetoplasts)
The steps and any description are KEGG's general ones. This genome's genes are matched to them by orthology.
Only part of this genome's gene assignments is listed here.
Class: Metabolism > Lipid metabolism

[Reactions]
- 3-Oxo-OPC8-CoA => OPC6-CoA. OPC6-CoA + Acetyl-CoA <=> CoA + 3-Oxo-OPC8-CoA (R07891, EC 2.3.1.16). Catalysed by acetyl-CoA acyltransferase: LPMP_230850, LPMP_311560.
- 3-Oxo-OPC6-CoA => OPC4-CoA. OPC4-CoA + Acetyl-CoA <=> CoA + 3-Oxo-OPC6-CoA (R07895, EC 2.3.1.16). Catalysed by acetyl-CoA acyltransferase: LPMP_230850, LPMP_311560.
- 3-Oxo-OPC4-CoA => (+)-7-Isojasmonic acid CoA. (+)-7-Isojasmonic acid CoA + Acetyl-CoA <=> CoA + 3-Oxo-OPC4-CoA (R07899, EC 2.3.1.16). Catalysed by acetyl-CoA acyltransferase: LPMP_230850, LPMP_311560.
